RNA processing > organelle machinery > RNA modification > C-to-U RNA editing > PPR-type RNA editing factor activities > RNA editing factor (CLB19)
Arabidopsis thaliana, MapMan bin assignment (PLAZA 5.0)

Identifier: 16.11.3.3.4.41
Parent bin: RNA processing > organelle machinery > RNA modification > C-to-U RNA editing > PPR-type RNA editing factor activities

Genes assigned to this bin (1):
- PDE247 (Tetratricopeptide repeat (TPR)-like superfamily protein)
